A KEGG organism pathway
Organism: Thermochaetoides thermophila (Eukaryotes > Fungi > Ascomycetes > Sordariomycetes)
Derived from the reference map by orthology, which does not show that the pathway is active here.

Reactions
UDP-glucose => UDP-glucuronate. UDP-glucose + H2O + 2 NAD+ <=> UDP-glucuronate + 2 NADH + 2 H+ (R00286, EC 1.1.1.22). Catalysed by UDPglucose 6-dehydrogenase: CTHT_0021980.
D-Glucuronate <=> L-Gulonate. L-Gulonate + NADP+ <=> D-Glucuronate + NADPH + H+ (R01481, EC 1.1.1.2). Catalysed by alcohol dehydrogenase (NADP+): CTHT_0021230, CTHT_0000590.
L-Gulonate <=> L-Gulono-1,4-lactone. L-Gulono-1,4-lactone + H2O <=> L-Gulonate (R02933, EC 3.1.1.17). Catalysed by gluconolactonase: CTHT_0011110.
myo-Inositol => D-Glucuronate. myo-Inositol + Oxygen <=> D-Glucuronate + H2O (R01184, EC 1.13.99.1). Catalysed by inositol oxygenase: CTHT_0050540.
D-Glucuronolactone <=> D-Glucarate. D-Glucuronolactone + NAD+ + 2 H2O <=> D-Glucarate + NADH + H+ (R02957, EC 1.2.1.3). Catalysed by aldehyde dehydrogenase (NAD+): CTHT_0006570, CTHT_0024230.
2,5-Dioxopentanoate <=> 2-Oxoglutarate. 2,5-Dioxopentanoate + NADP+ + H2O <=> 2-Oxoglutarate + NADPH + H+ (R00264, EC 1.2.1.3). Catalysed by aldehyde dehydrogenase (NAD+): CTHT_0006570, CTHT_0024230.
D-Arabinono-1,4-lactone => Dehydro-D-arabinono-1,4-lactone. D-Arabinono-1,4-lactone + Oxygen <=> Dehydro-D-arabinono-1,4-lactone + Hydrogen peroxide (R02715, EC 1.1.3.37). Catalysed by D-arabinono-1,4-lactone oxidase: CTHT_0014270.

The pathway described above: Ascorbate and aldarate metabolism - Thermochaetoides thermophila
KEGG pathway cthr00053
Class: Metabolism > Carbohydrate metabolism
